Valine, leucine, and isoleucine metabolism in Domibacillus tundrae PAMC 80007
Subsystem of EMBL GEMs Domibacillus tundrae PAMC 80007, a genome-scale metabolic model of Domibacillus tundrae PAMC 80007. It holds 17 reactions and 14 genes.
The model file names no subsystems; reactions are grouped by the subsystem or pathway that their identifiers have in BiGG, VMH, KEGG or MetaCyc, so a group may be only a fragment of its pathway.

1. 3-hydroxyisobutyryl-CoA hydrolase, EC 3.1.2.4
   H2O + (S)-3-Hydroxyisobutyryl-CoA → CoA + H+ + 3-Hydroxy-2-methylpropanoate  (cytosol)
   Genes: WP_046179660.1

2. Acetolactate synthase, EC 2.2.1.6
   H+ + 2 Pyruvate → (S)-2-Acetolactate + CO2  (cytosol)
   Genes: WP_046180024.1 and WP_082091531.1

3. Ketol-acid reductoisomerase (2,3-dihydroxy-3-methylbutanoate), EC 1.1.1.86
   (R)-2,3-Dihydroxy-3-methylbutanoate + NADP+ ⇌ (S)-2-Acetolactate + H+ + NADPH  (cytosol)
   Genes: WP_046180025.1

4. Acyl CoA dehydrogenase  isobutyryl CoA, EC 1.3.99.2
   O2 + 2 Isobutyryl-CoA → 2 H2O + 2 2-Methylprop-2-enoyl-CoA  (cytosol)
   Genes: WP_046178437.1 or WP_082091568.1

5. Dihydroxy-acid dehydratase (2,3-dihydroxy-3-methylbutanoate), EC 4.2.1.9
   (R)-2,3-Dihydroxy-3-methylbutanoate → 3-Methyl-2-oxobutanoate + H2O  (cytosol)
   Genes: WP_046180023.1 or WP_046180540.1

6. 2-isopropylmalate synthase, EC 2.3.3.13
   3-Methyl-2-oxobutanoate + Acetyl-CoA + H2O → 3-Carboxy-3-hydroxy-4-methylpentanoate + CoA + H+  (cytosol)
   Genes: WP_046178366.1

7. 2-isopropylmalate hydratase, EC 4.2.1.33
   2-Isopropylmaleate + H2O ⇌ 3-Carboxy-3-hydroxy-4-methylpentanoate  (cytosol)
   Genes: WP_046180027.1 and WP_046180028.1

8. Valine transaminase, EC 2.6.1.6
   2-Oxoglutarate + L-Valine ⇌ 3-Methyl-2-oxobutanoate + L-Glutamate  (cytosol)
   Genes: WP_046181039.1

9. Isoleucine transaminase, EC 2.6.1.42
   2-Oxoglutarate + L-Isoleucine ⇌ (S)-3-Methyl-2-oxopentanoate + L-Glutamate  (cytosol)
   Genes: WP_046181039.1

10. Leucine transaminase, EC 2.6.1.67
   2-Oxoglutarate + L-Leucine ⇌ 4-Methyl-2-oxopentanoate + L-Glutamate  (cytosol)
   Genes: WP_046181039.1

11. 3-isopropylmalate dehydrogenase, EC 1.1.1.85
   3-Carboxy-2-hydroxy-4-methylpentanoate + NAD+ → 3-Carboxy-4-methyl-2-oxopentanoate + H+ + NADH  (cytosol)
   Genes: WP_046180026.1

12. 2-Oxo-4-methyl-3-carboxypentanoate decarboxylation, EC 1.1.1.85
   3-Carboxy-4-methyl-2-oxopentanoate + H+ → 4-Methyl-2-oxopentanoate + CO2  (cytosol)
   Genes: none (spontaneous)

13. 3-isopropylmalate dehydratase, EC 4.2.1.33
   3-Carboxy-2-hydroxy-4-methylpentanoate ⇌ 2-Isopropylmaleate + H2O  (cytosol)
   Genes: WP_046180027.1 and WP_046180028.1

14. L-threonine deaminase, EC 4.3.1.19
   L-Threonine → 2-Oxobutanoate + Ammonium  (cytosol)
   Genes: WP_046179088.1

15. 2-aceto-2-hydroxybutanoate synthase, EC 2.2.1.6
   2-Oxobutanoate + H+ + Pyruvate → (S)-2-Aceto-2-hydroxybutanoate + CO2  (cytosol)
   Genes: WP_046180024.1 and WP_082091531.1

16. Ketol-acid reductoisomerase (2-Acetolactate), EC 1.1.1.86
   (S)-2-Aceto-2-hydroxybutanoate + H+ + NADPH ⇌ (R)-2,3-Dihydroxy-3-methylpentanoate + NADP+  (cytosol)
   Genes: WP_046180025.1

17. Dihydroxy-acid dehydratase (2,3-dihydroxy-3-methylpentanoate), EC 4.2.1.9
   (R)-2,3-Dihydroxy-3-methylpentanoate → (S)-3-Methyl-2-oxopentanoate + H2O  (cytosol)
   Genes: WP_046180023.1 or WP_046180540.1

Genes: WP_046179660.1, WP_046180024.1, WP_082091531.1, WP_046178437.1, WP_082091568.1, WP_046180023.1, WP_046180540.1, WP_046181039.1, WP_046180026.1, WP_046180027.1, WP_046180028.1, WP_046178366.1, WP_046180025.1, WP_046179088.1